Glutathione metabolism in Lelliottia amnigena
Subsystem of Lelliottia_amnigena_S30_bc30_testmultiplegenomes (TheMEMOLab/SalmonMicrobialGenomeAtlas_SMGA), a genome-scale metabolic model of Lelliottia amnigena. It holds 8 reactions and 16 genes.

1. (5-Glutamyl)-peptide:amino-acid 5-glutamyltransferase
   L-3-Cyanoalanine + L-glutamate + proton ⇌ gamma-Glutamyl-beta-cyanoalanine + Water  (cytosol)
   Genes: Lelliottia_amnigena_S30_bc30__testmultiplegenomes.RAST.CDS.2478 or Lelliottia_amnigena_S30_bc30__testmultiplegenomes.RAST.CDS.1296 or Lelliottia_amnigena_S30_bc30__testmultiplegenomes.RAST.CDS.2477

2. (5-Glutamyl)-peptide:amino-acid 5-glutamyltransferase
   L-3-Cyanoalanine + L-glutamate + 2 proton → gamma-Glutamyl-3-aminopropiononitrile + Carbon dioxide + Water  (cytosol)
   Genes: Lelliottia_amnigena_S30_bc30__testmultiplegenomes.RAST.CDS.2477 or Lelliottia_amnigena_S30_bc30__testmultiplegenomes.RAST.CDS.1296 or Lelliottia_amnigena_S30_bc30__testmultiplegenomes.RAST.CDS.2478

3. Alanyl Aminopeptidase (Cys-Gly), EC 3.4.11.1, 3.4.11.2, 3.4.11.23
   L-cysteinylglycine + Water → L-cysteine + Glycine  (cytosol)
   Genes: (Lelliottia_amnigena_S30_bc30__testmultiplegenomes.RAST.CDS.1348 or Lelliottia_amnigena_S30_bc30__testmultiplegenomes.RAST.CDS.598) or Lelliottia_amnigena_S30_bc30__testmultiplegenomes.RAST.CDS.767 or Lelliottia_amnigena_S30_bc30__testmultiplegenomes.RAST.CDS.646 or (Lelliottia_amnigena_S30_bc30__testmultiplegenomes.RAST.CDS.3477 or Lelliottia_amnigena_S30_bc30__testmultiplegenomes.RAST.CDS.2704) or Lelliottia_amnigena_S30_bc30__testmultiplegenomes.RAST.CDS.767 or Lelliottia_amnigena_S30_bc30__testmultiplegenomes.RAST.CDS.3435

4. Gamma-Glutamylcysteine Synthetase, EC 6.3.2.2
   ATP + L-cysteine + L-glutamate → ADP + gamma-L-Glutamyl-L-cysteine + proton + hydrogenphosphate  (cytosol)
   Genes: Lelliottia_amnigena_S30_bc30__testmultiplegenomes.RAST.CDS.3224 or Lelliottia_amnigena_S30_bc30__testmultiplegenomes.RAST.CDS.3225

5. Glutathione Synthetase, EC 6.3.2.3
   ATP + gamma-L-Glutamyl-L-cysteine + Glycine → ADP + Reduced glutathione + proton + hydrogenphosphate  (cytosol)
   Genes: Lelliottia_amnigena_S30_bc30__testmultiplegenomes.RAST.CDS.3017

6. Glutathione Peroxidase
   2 Reduced glutathione + Hydrogen peroxide → Oxidized glutathione + 2 Water  (cytosol)
   Genes: Lelliottia_amnigena_S30_bc30__testmultiplegenomes.RAST.CDS.3761 or Lelliottia_amnigena_S30_bc30__testmultiplegenomes.RAST.CDS.318

7. glutathione disulfide reductase
   2 Reduced glutathione + Nicotinamide adenine dinucleotide phosphate ⇌ Oxidized glutathione + proton + Nicotinamide adenine dinucleotide phosphate - reduced  (cytosol)
   Genes: Lelliottia_amnigena_S30_bc30__testmultiplegenomes.RAST.CDS.2420

8. Gamma-glutamyltransferase
   L-cysteinylglycine + L-glutamate → Reduced glutathione + Water  (cytosol)
   Genes: Lelliottia_amnigena_S30_bc30__testmultiplegenomes.RAST.CDS.2478 or Lelliottia_amnigena_S30_bc30__testmultiplegenomes.RAST.CDS.2477 or Lelliottia_amnigena_S30_bc30__testmultiplegenomes.RAST.CDS.1296